Vitamin B2 metabolism in Bifidobacterium adolescentis BBMN23
Subsystem of AGORA2 Bifidobacterium adolescentis BBMN23, a genome-scale metabolic model of Bifidobacterium adolescentis BBMN23, version 2.01. It holds 10 reactions and 4 genes.

- D-ribulose 5-phosphate(2-) → 3,4-dihydroxy-2-butanone 4-phosphate + Formate + H+ in the cytosol. 3,4-Dihydroxy-2-butanone-4-phosphate synthase (EC 4.1.99.12), no gene assigned. MetaNetX MNXR26412.
- 4-(1-D-Ribitylamino)-5-aminouracil + 3,4-dihydroxy-2-butanone 4-phosphate → 6,7-Dimethyl-8-(1-D-ribityl)lumazine + 2 H2O + phosphate in the cytosol. riboflavin synthase (EC 2.5.1.9), no gene assigned. MetaNetX MNXR82301.
- 2 6,7-Dimethyl-8-(1-D-ribityl)lumazine → 4-(1-D-Ribitylamino)-5-aminouracil + Riboflavin in the cytosol. riboflavin synthase (EC 2.5.1.9), no gene assigned. MetaNetX MNXR84099.
- ATP + Riboflavin → ADP + FMN + H+ in the cytosol. Riboflavin Kinase (EC 2.7.1.26), encoded by Bifidobacterium_adolescentis_BBMN23__.RAST.CDS.392 and Bifidobacterium_adolescentis_BBMN23__.RAST.CDS.392. KEGG R00549; MetaNetX MNXR103429.
- ATP + FMN + H+ → FAD + Diphosphate in the cytosol. FMN Adenylyltransferase (EC 2.7.7.2), encoded by Bifidobacterium_adolescentis_BBMN23__.RAST.CDS.392 and Bifidobacterium_adolescentis_BBMN23__.RAST.CDS.392. Rhea 17240; KEGG R00161; MetaNetX MNXR95501.
- GTP + 3 H2O → 2,5-Diamino-6-hydroxy-4-(5-phosphoribosylamino)-pyrimidine + Formate + 2 H+ + Diphosphate in the cytosol. GTP cyclohydrolase II (EC 3.5.4.25), no gene assigned. MetaNetX MNXR2835.
- 2,5-Diamino-6-hydroxy-4-(5-phosphoribosylamino)-pyrimidine + H2O + H+ → 5-Amino-6-(5-phosphoribosylamino)uracil + Ammonium in the cytosol. diaminohydroxyphosphoribosylaminopyrimidine deaminase (EC 3.5.4.26), encoded by Bifidobacterium_adolescentis_BBMN23__.RAST.CDS.455 and Bifidobacterium_adolescentis_BBMN23__.RAST.CDS.455. MetaNetX MNXR82287.
- 5-Amino-6-(5-phosphoribosylamino)uracil + H+ + NADPH → 5-Amino-6-(5-phosphoribitylamino)uracil + NADP+ in the cytosol. 5-amino-6-(5-phosphoribosylamino)uracil reductase (EC 1.1.1.193), encoded by Bifidobacterium_adolescentis_BBMN23__.RAST.CDS.455. MetaNetX MNXR745.
- 5-Amino-6-(5-phosphoribitylamino)uracil + H2O → 4-(1-D-Ribitylamino)-5-aminouracil + phosphate in the cytosol. pyrimidine phosphatase (EC 3.1.3.-), no gene assigned. MetaNetX MNXR4352.
- ATP + GTP → AMP + Guanosine 3-diphosphate 5-triphosphate + H+ in the cytosol. GTP diphosphokinase (EC 2.7.6.5), encoded by Bifidobacterium_adolescentis_BBMN23__.RAST.CDS.1150 or Bifidobacterium_adolescentis_BBMN23__.RAST.CDS.1179. MetaNetX MNXR69192.

Genes: Bifidobacterium_adolescentis_BBMN23__.RAST.CDS.455, Bifidobacterium_adolescentis_BBMN23__.RAST.CDS.392, Bifidobacterium_adolescentis_BBMN23__.RAST.CDS.1150, Bifidobacterium_adolescentis_BBMN23__.RAST.CDS.1179